One subsystem of 2741495.3 (emmamglass/ProbioticsAndWomensHealth), a genome-scale metabolic model of Sphingomonas hominis: 3 reactions and 4 genes.
The model file names no subsystems; reactions are grouped by the subsystem or pathway that their identifiers have in BiGG, VMH, KEGG or MetaCyc, so a group may be only a fragment of its pathway.
Gene identifiers with a prefix, such as stax:MC45_09775, appear to be sequence matches in KEGG and can belong to other species.

1. 3-hydroxy-5-methylhex-4-enoyl-CoA hydro-lyase, EC 4.2.1.-, 4.2.1.17
   (2E)-5-Methylhexa-2,4-dienoyl-CoA + H2O <-> 3-Hydroxy-5-methylhex-4-enoyl-CoA  (cytosol)
   Genes: stax:MC45_09775 or psee:FRP1_12450 or snj:A7E77_03930

2. 3-methylcrotonyl-CoA:acetyl-CoA C-acyltransferase, EC 2.3.1.-, 2.3.1.16
   5-Methyl-3-oxo-4-hexenoyl-CoA + CoA <-> Acetyl-CoA + Dimethylacryloyl-CoA  (cytosol)
   Genes: sphf:DM480_15455

3. 7-methyl-3-oxo-6-octenoyl-CoA:acetyl-CoA C-acyltransferase, EC 2.3.1.-, 2.3.1.16
   7-Methyl-3-oxo-6-octenoyl-CoA + CoA <-> 5-Methylhex-4-enoyl-CoA + Acetyl-CoA  (cytosol)
   Genes: sphf:DM480_15455

Genes: stax:MC45_09775, psee:FRP1_12450, snj:A7E77_03930, sphf:DM480_15455

Subsystem: Geraniol degradation